One subsystem of Photobacterium_phosphoreum_S39_bc34 (TheMEMOLab/SalmonMicrobialGenomeAtlas_SMGA), a genome-scale metabolic model of Photobacterium phosphoreum: 25 reactions and 36 genes.

- 5-Deoxyadenosine + H2O → 5-deoxyribose + Adenine in the cytosol. 5-deoxyadenosine nuclosidase, no gene assigned.
- N-acetyl-L-glutamate(2-) + ATP → N-acetyl-L-gamma-glutamyl phosphate(3-) + ADP in the cytosol. acetylglutamate kinase (EC 2.7.2.8), encoded by Photobacterium_phosphoreum_S39_bc34__testmultiplegenomes.RAST.CDS.2051.
- Allophanate + H2O + 3 H+ → 2 CO2 + 2 Ammonium in the cytosol. allophanate hydrolase (EC 3.5.1.54), encoded by Photobacterium_phosphoreum_S39_bc34__testmultiplegenomes.RAST.CDS.2901 and Photobacterium_phosphoreum_S39_bc34__testmultiplegenomes.RAST.CDS.2902.
- L-arginine + H2O → L-citrulline + Ammonium in the cytosol. Arginine deiminase, encoded by Photobacterium_phosphoreum_S39_bc34__testmultiplegenomes.RAST.CDS.1481.
- L-arginine + H+ → agmatinium(2+) + CO2 in the cytosol. arginine decarboxylase (EC 4.1.1.19), encoded by Photobacterium_phosphoreum_S39_bc34__testmultiplegenomes.RAST.CDS.3077 or (Photobacterium_phosphoreum_S39_bc34__testmultiplegenomes.RAST.CDS.1914 or Photobacterium_phosphoreum_S39_bc34__testmultiplegenomes.RAST.CDS.1920 or Photobacterium_phosphoreum_S39_bc34__testmultiplegenomes.RAST.CDS.1917 or Photobacterium_phosphoreum_S39_bc34__testmultiplegenomes.RAST.CDS.826) or Photobacterium_phosphoreum_S39_bc34__testmultiplegenomes.RAST.CDS.3064.
- agmatinium(2+) + H2O → Putrescine + Urea in the cytosol. agmatinase (EC 3.5.3.11), encoded by Photobacterium_phosphoreum_S39_bc34__testmultiplegenomes.RAST.CDS.3076.
- H2O + 2 H+ + Urea → CO2 + 2 Ammonium in the cytosol. urease (EC 3.5.1.5), encoded by (Photobacterium_phosphoreum_S39_bc34__testmultiplegenomes.RAST.CDS.2735 and Photobacterium_phosphoreum_S39_bc34__testmultiplegenomes.RAST.CDS.2742 and Photobacterium_phosphoreum_S39_bc34__testmultiplegenomes.RAST.CDS.2741 and Photobacterium_phosphoreum_S39_bc34__testmultiplegenomes.RAST.CDS.2739) or (Photobacterium_phosphoreum_S39_bc34__testmultiplegenomes.RAST.CDS.2737 and (Photobacterium_phosphoreum_S39_bc34__testmultiplegenomes.RAST.CDS.3422 or Photobacterium_phosphoreum_S39_bc34__testmultiplegenomes.RAST.CDS.2736) and (Photobacterium_phosphoreum_S39_bc34__testmultiplegenomes.RAST.CDS.2738 or Photobacterium_phosphoreum_S39_bc34__testmultiplegenomes.RAST.CDS.3424)).
- L-arginine + Succinyl-CoA → CoA + H+ + N2-Succinyl-L-arginine in the cytosol. Arginine succinyltransferase (EC 2.3.1.109), encoded by Photobacterium_phosphoreum_S39_bc34__testmultiplegenomes.RAST.CDS.2073.
- 2 H2O + 2 H+ + N2-Succinyl-L-arginine → CO2 + 2 Ammonium + N2-Succinyl-L-ornithine in the cytosol. Succinylarginine dihydrolase (EC 3.5.3.23), encoded by Photobacterium_phosphoreum_S39_bc34__testmultiplegenomes.RAST.CDS.3976.
- 2-Oxoglutarate + N2-Succinyl-L-ornithine → L-glutamate + N2-Succinyl-L-glutamate 5-semialdehyde in the cytosol. Succinylornithine transaminase (EC 2.6.1.81), encoded by Photobacterium_phosphoreum_S39_bc34__testmultiplegenomes.RAST.CDS.2071 or Photobacterium_phosphoreum_S39_bc34__testmultiplegenomes.RAST.CDS.2072.
- ATP + L-glutamate → ADP + L-Glutamate 5-phosphate in the cytosol. glutamate 5-kinase (EC 2.7.2.11), encoded by Photobacterium_phosphoreum_S39_bc34__testmultiplegenomes.RAST.CDS.1170.
- L-Glutamate 5-phosphate + H+ + NADPH ⇌ L-Glutamate 5-semialdehyde + NADP+ + phosphate in the cytosol. Glutamate-5-semialdehyde dehydrogenase, reversible, encoded by Photobacterium_phosphoreum_S39_bc34__testmultiplegenomes.RAST.CDS.1169.
- H2O + NAD+ + N2-Succinyl-L-glutamate 5-semialdehyde → 2 H+ + NADH + N2-Succinyl-L-glutamate in the cytosol. Succinylglutamic semialdehyde dehydrogenase (EC 1.2.1.71), encoded by Photobacterium_phosphoreum_S39_bc34__testmultiplegenomes.RAST.CDS.2074.
- H2O + N2-Succinyl-L-glutamate → L-glutamate + Succinate in the cytosol. Succinylglutamate desuccinylase (EC 3.5.1.96), encoded by Photobacterium_phosphoreum_S39_bc34__testmultiplegenomes.RAST.CDS.636.
- ATP + CO2 + Ammonium ⇌ ADP + Carbamoyl phosphate + 2 H+ in the cytosol. Carbamate kinase (EC 2.7.2.2), encoded by Photobacterium_phosphoreum_S39_bc34__testmultiplegenomes.RAST.CDS.1482.
- 4-hydroxy-2-oxoglutarate(2-) ⇌ glyoxylate + Pyruvate in the cytosol. 2-dehydro-3-deoxy-phosphogluconate aldolase (EC 4.1.3.16, 4.1.3.42), encoded by Photobacterium_phosphoreum_S39_bc34__testmultiplegenomes.RAST.CDS.4179 and Photobacterium_phosphoreum_S39_bc34__testmultiplegenomes.RAST.CDS.4179.
- 5-Methylthioadenosine + H2O → 5-Methylthio-D-ribose + Adenine in the cytosol. methylthioadenosine nucleosidase (EC 3.2.2.16, 3.2.2.9), encoded by Photobacterium_phosphoreum_S39_bc34__testmultiplegenomes.RAST.CDS.1428 and Photobacterium_phosphoreum_S39_bc34__testmultiplegenomes.RAST.CDS.1428.
- 5-Methylthioadenosine + phosphate → 5-Methylthio-5-deoxy-D-ribose 1-phosphate + Adenine in the cytosol. 5-Methylthioadenosine Phosphorylase (EC 2.4.2.28), encoded by Photobacterium_phosphoreum_S39_bc34__testmultiplegenomes.RAST.CDS.4188.
- NADP+ + L-proline ⇌ 1-Pyrroline-5-carboxylate + 2 H+ + NADPH in the cytosol. L-ProlineNADP+ 5-oxidoreductase, encoded by Photobacterium_phosphoreum_S39_bc34__testmultiplegenomes.RAST.CDS.2266.
- NAD+ + L-proline → 1-Pyrroline-5-carboxylate + 2 H+ + NADH in the cytosol. L-ProlineNAD+ 5-Oxidoreductase (EC 1.5.1.2, 1.5.99.8), encoded by Photobacterium_phosphoreum_S39_bc34__testmultiplegenomes.RAST.CDS.2266.
- FAD + L-proline → 1-Pyrroline-5-carboxylate + FADH2 + H+ in the cytosol. Proline Dehydrogenase (EC 1.5.-.-, 1.5.99.8), encoded by Photobacterium_phosphoreum_S39_bc34__testmultiplegenomes.RAST.CDS.4243.
- Glutathionylspermidine + H2O → Reduced glutathione + Spermidine in the cytosol. Glutathionylspermidine amidase (EC 3.5.1.-, 3.5.1.78), encoded by Photobacterium_phosphoreum_S39_bc34__testmultiplegenomes.RAST.CDS.156.
- ATP + Reduced glutathione + Spermidine → ADP + Glutathionylspermidine + H+ + phosphate in the cytosol. Glutathionylspermidine synthetase (EC 6.3.1.8, 6.3.1.9), encoded by Photobacterium_phosphoreum_S39_bc34__testmultiplegenomes.RAST.CDS.156.
- Acetyl-CoA + Spermidine → N(1)-acetylspermidinium(2+) + CoA + H+ in the cytosol. Spermidine acetyltransferase (EC 2.3.1.57), encoded by Photobacterium_phosphoreum_S39_bc34__testmultiplegenomes.RAST.CDS.3707.
- Acetyl-CoA + Spermidine → CoA + H+ + N(8)-acetylspermidinium(2+) in the cytosol. Spermidine acetyltransferase (N8) (EC 2.3.1.57, 2.6.1.29), encoded by Photobacterium_phosphoreum_S39_bc34__testmultiplegenomes.RAST.CDS.3707.

Subsystem: Arginine and proline metabolism